A KEGG organism pathway
Organism: Candidozyma auris (Eukaryotes > Fungi > Ascomycetes > Pichiomycetes)
Projected from a reference pathway through KEGG orthologs, so not all of it need apply to this organism.

Genes:
- CJI96_0001217: transcription initiation factor IIA large subunit [K03122]
- CJI96_0004022: transcription initiation factor IIA subunit gamma [K03123]
- CJI96_0005134: hypothetical_protein [K03124]
- CJI96_0001288: TATA-box-binding_protein_1 [K03120]
- CJI96_0004231: histone acetyltransferase [K23358; EC 2.3.1.48]
- CJI96_0000091: hypothetical_protein [K03128]
- CJI96_0002110: hypothetical_protein [K14649]
- CJI96_0004309: hypothetical_protein [K14650]
- CJI96_0005273: hypothetical_protein [K03134]
- CJI96_0005116: chromatin modification protein [K03130]
- CJI96_0000737: hypothetical_protein [K03131]
- CJI96_0003430: chromatin modification protein [K03133]
- CJI96_0003238: TATA-binding protein-associated factor TAF14 [K03140]
- CJI96_0002373: hypothetical_protein [K03135]
- CJI96_0003419: hypothetical_protein [K03127]
- CJI96_0001926: transcription factor TFIIE subunit TFA1 [K03136]
- CJI96_0002453: transcription factor TFIIE subunit TFA2 [K03137]
- CJI96_0001240: transcription factor IIF subunit TFG1 [K03138]
- CJI96_0001573: transcription factor IIF subunit TFG2 [K03139; EC 5.6.2.-]
- CJI96_0001262: TFIIH/NER complex subunit TFB1 [K03141]
- CJI96_0004183: TFIIH/NER complex subunit TFB4 [K03143]
- CJI96_0003903: RNA_polymerase_II_transcription_factor_B_subunit _2 [K03144]
- CJI96_0000843: DNA_repair_helicase_RAD25 [K10843; EC 5.6.2.4]
- CJI96_0001299: DNA_repair_helicase_RAD3 [K10844; EC 5.6.2.3]
- CJI96_0005364: hypothetical_protein [K02202; EC 2.7.11.22, 2.7.11.23]
- CJI96_0002722: CDK-activating_kinase_assembly_factor_MAT1 [K10842]
- CJI96_0004036: TFIIH complex kinase subunit CCL1 [K06634]

Name of this pathway: Basal transcription factors - Candidozyma auris
KEGG pathway caur03022
Class: Genetic Information Processing > Transcription
